Organism: Alistipes putredinis DSM 17216. Proteins placed by automatic annotation (unreviewed entries).

Sub-pathway: acetyl-CoA from acetate
Step 1 of 2: acetate kinase (EC 2.7.2.1). Genes: ackA (ALIPUT_00116, B0MTQ6)
  acetate + ATP = acetyl phosphate + ADP [RHEA:11352]

Pathway: acetyl-CoA biosynthesis (metabolic intermediate biosynthesis) in Alistipes putredinis DSM 17216.
